A KEGG organism pathway
Organism: Bizionia sp. M204 (Prokaryotes > Bacteria > Bacteroidota > Bizionia)
Projected from a reference pathway through KEGG orthologs, so not all of it need apply to this organism.

## Genes
* GMA17_08060: hypothetical protein [K03819; EC 2.3.1.-]
* GMA17_08045: MBOAT family protein [K19294]
* GMA17_12105: MBOAT family protein [K19294]

The pathway described above: Exopolysaccharide biosynthesis - Bizionia sp. M204
KEGG pathway bia00543
Class: Metabolism > Glycan biosynthesis and metabolism
